Pathway: Selenocompound metabolism - Pediococcus acidilactici
KEGG pathway paci00450
Organism: Pediococcus acidilactici (Prokaryotes > Bacteria > Bacilli > Pediococcus)
Genes are placed on KEGG's reference pathway by orthology. The organism may not use every step.
Class: Metabolism > Metabolism of other amino acids

## Reactions
* L-Selenocysteine => L-Alanine + Hydrogen selenide. L-Selenocysteine + Reduced acceptor <=> Hydrogen selenide + L-Alanine + Acceptor (R03599, EC 4.4.1.16). Catalysed by cysteine desulfurase / selenocysteine lyase: A4V11_09340.
* L-Seryl-tRNA(Sec) + Selenophosphoric acid => L-Selenocysteinyl-tRNA(Sec). L-Seryl-tRNA(Sec) + Selenophosphoric acid <=> L-Selenocysteinyl-tRNA(Sec) + Orthophosphate (R08219, EC 2.9.1.1). Catalysed by L-seryl-tRNA(Ser) seleniumtransferase: A4V11_00410.
* L-Selenocystathionine => Selenohomocysteine. L-Selenocystathionine + H2O <=> Selenohomocysteine + Ammonia + Pyruvate (R04941, EC 4.4.1.13). Catalysed by cysteine-S-conjugate beta-lyase: A4V11_05975, A4V11_08525, A4V11_06755.
* L-Selenomethionine => Selenomethionyl-tRNA(Met). ATP + L-Selenomethionine + tRNA(Met) <=> AMP + Diphosphate + Selenomethionyl-tRNA(Met) (R04773, EC 6.1.1.10). Catalysed by methionyl-tRNA synthetase: A4V11_07900.
* Selenite => Hydrogen selenide. Hydrogen selenide + 3 NADP+ + 3 H2O <=> Selenite + 3 NADPH + 5 H+ (R03596, EC 1.8.1.9). Catalysed by thioredoxin reductase (NADPH): A4V11_09010.
* Methylselenic acid => Methaneselenol. 2 NADPH + 2 H+ + Methylselenic acid <=> 2 NADP+ + 2 H2O + Methaneselenol (R09372, EC 1.8.1.9). Catalysed by thioredoxin reductase (NADPH): A4V11_09010.
